Organism: Sulfurivirga caldicuralii. Proteins placed by automatic annotation (unreviewed entries).

Sub-pathway: chorismate from D-erythrose 4-phosphate and phosphoenolpyruvate
Step 1 of 7: 3-deoxy-7-phosphoheptulonate synthase (EC 2.5.1.54). Genes: SAMN05443662_0557 (A0A1N6E2K3)
  D-erythrose 4-phosphate + phosphoenolpyruvate + H2O = 7-phospho-2-dehydro-3-deoxy-D-arabino-heptonate + phosphate [RHEA:14717]
Step 2 of 7: 3-dehydroquinate synthase (EC 4.2.3.4). Genes: aroB (SAMN05443662_0033, A0A1N6DC83)
  7-phospho-2-dehydro-3-deoxy-D-arabino-heptonate = 3-dehydroquinate + phosphate [RHEA:21968]
Step 3 of 7: 3-dehydroquinate dehydratase (EC 4.2.1.10). Genes: aroQ (SAMN05443662_1285, A0A1N6GCM6)
  3-dehydroquinate = 3-dehydroshikimate + H2O [RHEA:21096]
Step 4 of 7: shikimate dehydrogenase (NADP(+)) (EC 1.1.1.25). Genes: aroE (SAMN05443662_0153, A0A1N6DHM6)
  shikimate + NADP(+) = 3-dehydroshikimate + NADPH + H(+) [RHEA:17737]
Step 5 of 7: shikimate kinase (EC 2.7.1.71). Genes: aroK (SAMN05443662_0034, A0A1N6DCA3)
  shikimate + ATP = 3-phosphoshikimate + ADP + H(+) [RHEA:13121]
Step 6 of 7: 3-phosphoshikimate 1-carboxyvinyltransferase (EC 2.5.1.19). Genes: aroA (SAMN05443662_1019, A0A1N6FCA1)
  3-phosphoshikimate + phosphoenolpyruvate = 5-O-(1-carboxyvinyl)-3-phosphoshikimate + phosphate [RHEA:21256]
Step 7 of 7: chorismate synthase (EC 4.2.3.5). Genes: aroC (SAMN05443662_0780, A0A1N6EUJ8)
  5-O-(1-carboxyvinyl)-3-phosphoshikimate = chorismate + phosphate [RHEA:21020]

Pathway: chorismate biosynthesis (metabolic intermediate biosynthesis) in Sulfurivirga caldicuralii.
